D-Amino acid metabolism - Marinobacter similis
KEGG pathway msx00470
Organism: Marinobacter similis (Prokaryotes > Bacteria > other Gammaproteobacteria > Marinobacter)
Genes are placed on KEGG's reference pathway by orthology. The organism may not use every step.
Class: Metabolism > Metabolism of other amino acids

Reactions:
  L-Arginine <=> D-Arginine (R00567, EC 5.1.1.10). Catalysed by amino-acid racemase: AU14_03415.
  D-Alanine => D-Alanyl-D-alanine. ATP + 2 D-Alanine <=> ADP + Orthophosphate + D-Alanyl-D-alanine (R01150, EC 6.3.2.4). Catalysed by D-alanine-D-alanine ligase: AU14_08790.
  L-Glutamine <=> D-Glutamine (R00579, EC 5.1.1.10). Catalysed by amino-acid racemase: AU14_03415.
  D-Glutamate => UDP-N-acetylmuramoyl-L-alanyl-D-glutamate. ATP + UDP-N-acetylmuramoyl-L-alanine + D-Glutamate <=> ADP + Orthophosphate + UDP-N-acetylmuramoyl-L-alanyl-D-glutamate (R02783, EC 6.3.2.9). Catalysed by UDP-N-acetylmuramoylalanine--D-glutamate ligase: murD (AU14_08770).
  L-Serine <=> D-Serine (R00589, EC 5.1.1.10). Catalysed by amino-acid racemase: AU14_03415.
  L-Ornithine <=> D-Ornithine (R00672, EC 5.1.1.10). Catalysed by amino-acid racemase: AU14_03415.
  L-Cysteine <=> D-Cysteine (R00903, EC 5.1.1.10). Catalysed by amino-acid racemase: AU14_03415.
  L-Lysine <=> D-Lysine (R00460, EC 5.1.1.10). Catalysed by amino-acid racemase: AU14_03415.
